POM121C: predicted functional interactions
Reactome functional interaction network. Organism: Homo sapiens.

- POM121C has a predicted functional interaction (classifier score) with IGF2BP3 (0.89).